Lipid IV(A) biosynthesis in Desulfurobacterium indicum

Class: Glycolipid biosynthesis. Proteins placed by automatic annotation (unreviewed entries).

Sub-pathway: lipid IV(A) from (3R)-3-hydroxytetradecanoyl-[acyl-carrier-protein] and UDP-N-acetyl-alpha-D-glucosamine
Step 1 of 6: acyl-[acyl-carrier-protein]--UDP-N-acetylglucosamine O-acyltransferase (EC 2.3.1.129). Genes: lpxA (BLW93_01290, A0A1R1MMV3)
  a (3R)-hydroxyacyl-[ACP] + UDP-N-acetyl-alpha-D-glucosamine = a UDP-3-O-[(3R)-3-hydroxyacyl]-N-acetyl-alpha-D-glucosamine + holo-[ACP] [RHEA:67812]
Step 2 of 6: UDP-3-O-acyl-N-acetylglucosamine deacetylase (EC 3.5.1.108). Genes: lpxC (BLW93_00350, A0A1R1MNN4)
  a UDP-3-O-[(3R)-3-hydroxyacyl]-N-acetyl-alpha-D-glucosamine + H2O = a UDP-3-O-[(3R)-3-hydroxyacyl]-alpha-D-glucosamine + acetate [RHEA:67816]
Step 6 of 6: tetraacyldisaccharide 4'-kinase (EC 2.7.1.130). Genes: lpxK (BLW93_02050, A0A1R1MMK3)
  a lipid A disaccharide + ATP = a lipid IVA + ADP + H(+) [RHEA:67840]
